glutamate removal from folates

Organism: Malus domestica
Source: MdomesticaCyc enzyme list, placed on PMN pathways by enzyme name (computationally predicted pathway/genome database)

Steps:
1. a tetrahydrofolate + n-1 H2O => 5,6,7,8-tetrahydrofolate + n-1 L-glutamate (EC 3.4.19.9; RXN-3741)
   enzyme: Folatepolyglutamate(n), encoded by MD03G1244700, MD03G1244800, MD00G1184200

Genes (3): MD03G1244700, MD03G1244800, MD00G1184200

Identifier: PWY-2161B
Pathway class: Folate Biosynthesis
Evidence in the reference record: computational

Summary (from the reference record of this pathway):
General Background Folates are required in a variety of reactions (known as one-carbon metabolism) in both bacterial and mammalian tissues, where they act as carriers of one-carbon units in various oxidation states. These one-carbon units are utilized in the biosynthesis of various cellular components, including glycine, methionine, formylmethionine, thymidylate, pantothenate and purine nucleotides. During folate biosynthesis the enzyme EC 6.3.2.12, dihydrofolate synthase, adds an L-glutamate residue to 7,8-dihydropteroate, resulting in 7,8-dihydrofolate monoglutamate, also known as H2PteGlu1. This molecule in turn is reduced by dihydrofolate reductase to tetrahydropteroyl mono-L-glutamate (tetrahydrofolate, H4PteGlu1, or THF) (see superpathway of tetrahydrofolate biosynthesis and salvage). THF can then be converted to several other folate molecules [PMID 11501996] (see folate transformations I). However, most folate molecules are further modified in cells by successive additions of L-glutamate residues, forming folate polyglutamates (or folylpoly-γ-glutamates) (see folate polyglutamylation). Most of the glutamate residues are added by γ-carboxy-linked polyglutamylation via an amide linkage to the γ-carboxylate group of the folate or folate derivative. Since these isopeptide bonds are different from the more common α-carboxyl-linked amide bonds, they are not hydrolyzed by most peptidases or proteases. About This Pathway As vertebrates are not able to synthesize folate in vivo, they are absolutely dependent on nutritional sources, making folate a vitamin. Food folates exist mainly as the polyglutamylated forms N5-methyl-tetrahydrofolate (N5-methyl-H4PteGlun) and N10-formyl-tetrahydrofolate (N10-formyl-H4PteGlun) [PMID 405403]. In animals, during the absorption of food folates, which are usually polyglutamylated, the folate derivatives are hydrolyzed to a mono-glutamate level prior to transport by the enzyme EC 3.4.19.9, γ-glutamyl hydrolase. The monoglutamylated forms are then metabolized within the enterocyte into N5-methyl-tetrahydropteroyl mono-L-glutamate. This monoglutamyl folate coenzyme is the plasma form of the vitamin [PMID 13906633, 2736319], and is transported to peripheral tissues where it is demethylated by the vitamin B12-dependent EC 2.1.1.13, methionine synthase, to monoglutamyl tetrahydrofolate (H4PteGlu1). γ-Glutamyl hydrolases were characterized from multiple sources, and exhibit either endo- or exopeptidase activity, depending on the organism and tissue of origin [PMID 6547136]. In mammals they are often lysosomal with an acidic pH optimum [PMID 2174100]. The enzyme is often sulfhydryl and zinc dependent [PMID 2867095, 2341911], may be heavily glycosylated [PMID 1150668, 8343522], and has molecular mass between 50 and 150 kDa.
